Organism: Candidatus Koribacter versatilis Ellin345, genome GCF_000014005.1 (Acidobacteriota); 3 of 8 orthologous groups of one pathway present.

- PdxB, 4-phosphoerythronate dehydrogenase (COG1052; EC 1.1.1.290): ACID345_RS11520 (WP_011523038.1, 371 aa)
- SNZ1, Pyridoxal 5'-phosphate synthase subunit PdxS (COG0214; EC 4.3.3.6): ACID345_RS09505 (WP_011522659.1, 332 aa)
- SNZ2, Pyridoxal 5'-phosphate synthase subunit PdxT (glutamine amidotransferase) (COG0311; EC 4.3.3.6): ACID345_RS09585 (WP_011522674.1, 192 aa)
Not found in this genome: dxs (COG1154), pdxA (COG1995), pdxJ (COG0854), pdxK (COG2240), pdxH (COG0259)

Pathway or system: Pyridoxal phosphate biosynthesis.
